AGORA2 Lachnospiraceae nov ERR1022380: Valine, leucine, and isoleucine metabolism
Organism: Lachnospiraceae nov ERR1022380
23 reactions and 21 genes.
Reactions are grouped by the subsystem they have in other AGORA2 strains.

- (R)-2,3-Dihydroxy-3-methylpentanoate + NADP+ <-> (R)-3-Hydroxy-3-methyl-2-oxopentanoate + H+ + NADPH in the cytoplasm. (R)-2,3-Dihydroxy-3-methylpentanoate:NADP+ oxidoreductase (EC 1.1.1.86), encoded by ERR1022380.contigs.RAST.CDS.1255. MetaNetX MNXR83171.
- (S)-2-Aceto-2-hydroxybutanoate <-> (R)-3-Hydroxy-3-methyl-2-oxopentanoate in the cytoplasm. (S)-2-Aceto-2-hydroxybutanoate isomerase (EC 1.1.1.86, 5.4.99.3), encoded by ERR1022380.contigs.RAST.CDS.1255. MetaNetX MNXR76597.
- 2 isobutyryl-CoA(4-) + O2 -> 2 2-Methylprop-2-enoyl-CoA + 2 H2O in the cytoplasm. acyl-CoA dehydrogenase (Isobutiryl-CoA) (EC 1.3.8.1), encoded by ERR1022380.contigs.RAST.CDS.3243 or ERR1022380.contigs.RAST.CDS.2197 or ERR1022380.contigs.RAST.CDS.4333 or ERR1022380.contigs.RAST.CDS.1068 or ERR1022380.contigs.RAST.CDS.2909. MetaNetX MNXR428.
- (R)-2,3-Dihydroxy-3-methylbutanoate -> 3-methyl-2-oxobutanoate + H2O in the cytoplasm. dihydroxy-acid dehydratase (2,3-dihydroxy-3-methylbutanoate) (EC 4.2.1.9), encoded by ERR1022380.contigs.RAST.CDS.3629. MetaNetX MNXR68691.
- 3-Carboxy-3-hydroxy-4-methylpentanoate + CoA + H+ <-> 3-methyl-2-oxobutanoate + Acetyl-CoA + H2O in the cytoplasm. 3-methyl-2-oxobutanoate synthase (EC 2.3.3.13, 4.1.3.12), encoded by ERR1022380.contigs.RAST.CDS.3228 or ERR1022380.contigs.RAST.CDS.1864. MetaNetX MNXR3135.
- 2-Oxoglutarate + L-valine <-> 3-methyl-2-oxobutanoate + L-glutamate in the cytoplasm. Valine Transaminase (EC 2.6.1.42, 2.6.1.6), encoded by ERR1022380.contigs.RAST.CDS.1786. KEGG R01214; MetaNetX MNXR96230.
- 2-Oxoglutarate + L-isoleucine <-> 3-methyl-2-oxopentanoate + L-glutamate in the cytoplasm. Isoleucine Transaminase (EC 2.6.1.42), encoded by ERR1022380.contigs.RAST.CDS.1786. Rhea 24804; KEGG R02199; MetaNetX MNXR96228.
- 3-methyl-2-oxopentanoate + CoA + NAD+ -> 2-methylbutanoyl-CoA(4-) + CO2 + NADH in the cytoplasm. 2-oxoisovalerate dehydrogenase (acylating; 3-methyl-2-oxopentanoate) (EC 1.2.1.25), no gene assigned. MetaNetX MNXR79602.
- 2 2-methylbutanoyl-CoA(4-) + O2 -> 2 2-methylcrotonoyl-CoA(4-) + 2 H2O in the cytoplasm. (S)-2-methylbutanoyl-CoA:oxygen 2,3-oxidoreductase (EC 1.3.8.1), encoded by ERR1022380.contigs.RAST.CDS.1068 or ERR1022380.contigs.RAST.CDS.2909 or ERR1022380.contigs.RAST.CDS.4333 or ERR1022380.contigs.RAST.CDS.2197 or ERR1022380.contigs.RAST.CDS.3243. MetaNetX MNXR79601.
- 2-Oxoglutarate + L-leucine <-> 4-methyl-2-oxopentanoate + L-glutamate in the cytoplasm. Leucine Transaminase (EC 2.6.1.42, 2.6.1.6, 2.6.1.67), encoded by ERR1022380.contigs.RAST.CDS.1786. Rhea 18324; KEGG R01090; MetaNetX MNXR96229.
- 4-methyl-2-oxopentanoate + CoA + NAD+ <-> CO2 + Isovaleryl-CoA + NADH in the cytoplasm. 2-oxoisovalerate dehydrogenase (acylating; 4-methyl-2-oxopentaoate) (EC 1.2.1.25), no gene assigned. MetaNetX MNXR3955.
- (R)-2,3-Dihydroxy-3-methylpentanoate -> 3-methyl-2-oxopentanoate + H2O in the cytoplasm. Dihydroxy-acid dehydratase (2,3-dihydroxy-3-methylpentanoate) (EC 4.2.1.9), encoded by ERR1022380.contigs.RAST.CDS.3629. MetaNetX MNXR79704.
- 3-hydroxy-2-methylpropanoate + NAD+ -> 2-methyl-3-oxopropanoate + H+ + NADH in the cytoplasm. 3 hydroxyisobutyrate dehydrogenase (EC 1.1.1.31), encoded by ERR1022380.contigs.RAST.CDS.4052 or ERR1022380.contigs.RAST.CDS.4332. MetaNetX MNXR2960.
- 3-Carboxy-2-hydroxy-4-methylpentanoate + NAD+ <-> 3-Carboxy-4-methyl-2-oxopentanoate + H+ + NADH in the cytoplasm. 3-isopropylmalate dehydrogenase (EC 1.1.1.85), encoded by ERR1022380.contigs.RAST.CDS.3631. MetaNetX MNXR3132.
- 3-Carboxy-2-hydroxy-4-methylpentanoate <-> 2-Isopropylmaleate + H2O in the cytoplasm. 3-isopropylmalate dehydratase (EC 4.2.1.33), encoded by ERR1022380.contigs.RAST.CDS.1265 or ERR1022380.contigs.RAST.CDS.1264 or (ERR1022380.contigs.RAST.CDS.1264 and ERR1022380.contigs.RAST.CDS.1265). MetaNetX MNXR3134.
- 2-Isopropylmaleate + H2O <-> 3-Carboxy-3-hydroxy-4-methylpentanoate in the cytoplasm. 2-isopropylmalate hydratase (EC 4.2.1.33), encoded by ERR1022380.contigs.RAST.CDS.1265 or ERR1022380.contigs.RAST.CDS.1264 or (ERR1022380.contigs.RAST.CDS.1264 and ERR1022380.contigs.RAST.CDS.1265). MetaNetX MNXR3133.
- (R)-2,3-Dihydroxy-3-methylbutanoate + NADP+ <-> (S)-2-Acetolactate + H+ + NADPH in the cytoplasm. ketol-acid reductoisomerase (2,3-dihydroxy-3-methylbutanoate) (EC 1.1.1.86), encoded by ERR1022380.contigs.RAST.CDS.1255. MetaNetX MNXR69294.
- (S)-2-Acetolactate + Thiamine diphosphate <-> Hydroxy ethyl Thiamin diphosphate + Pyruvate in the cytoplasm. 2-Acetolactate pyruvate-lyase (carboxylating) (EC 2.2.1.6), encoded by (ERR1022380.contigs.RAST.CDS.3628 or ERR1022380.contigs.RAST.CDS.2975) and (ERR1022380.contigs.RAST.CDS.1254 or ERR1022380.contigs.RAST.CDS.2974). MetaNetX MNXR70454.
- 2-Oxobutanoate + Hydroxy ethyl Thiamin diphosphate <-> (S)-2-Aceto-2-hydroxybutanoate + Thiamine diphosphate in the cytoplasm. (S)-2-Aceto-2-hydroxybutanoate pyruvate-lyase (carboxylating) (EC 2.2.1.6), encoded by (ERR1022380.contigs.RAST.CDS.2975 or ERR1022380.contigs.RAST.CDS.3628) and (ERR1022380.contigs.RAST.CDS.2974 or ERR1022380.contigs.RAST.CDS.1254). MetaNetX MNXR79679.
- H+ + Pyruvate + Thiamine diphosphate -> CO2 + Hydroxy ethyl Thiamin diphosphate in the cytoplasm. pyruvatethiamin diphosphate acetaldehydetransferase (EC 2.2.1.6), encoded by (ERR1022380.contigs.RAST.CDS.3628 or ERR1022380.contigs.RAST.CDS.2975) and (ERR1022380.contigs.RAST.CDS.2974 or ERR1022380.contigs.RAST.CDS.1254). MetaNetX MNXR73600.
- (S)-2-Acetolactate <-> 2-Oxo-3-hydroxyisovalerate in the cytoplasm. (S)-2-Acetolactate isomerase (EC 5.4.99.3, 1.1.1.86), encoded by ERR1022380.contigs.RAST.CDS.1255. MetaNetX MNXR74397.
- (R)-2,3-Dihydroxy-3-methylbutanoate + NADP+ <-> 2-Oxo-3-hydroxyisovalerate + H+ + NADPH in the cytoplasm. ketol-acid reductoisomerase (2,3-dihydroxy-3-methylbutanoate) (EC 1.1.1.86), encoded by ERR1022380.contigs.RAST.CDS.1255. MetaNetX MNXR74267.
- 2-methylacetoacetyl-CoA(4-) + CoA -> Acetyl-CoA + Propanoyl-CoA in the cytoplasm. 2-Methylacetyl-CoA thiolase (EC 2.3.1.16), encoded by ERR1022380.contigs.RAST.CDS.4051 or ERR1022380.contigs.RAST.CDS.4330. MetaNetX MNXR342.

Genes: ERR1022380.contigs.RAST.CDS.1255, ERR1022380.contigs.RAST.CDS.3228, ERR1022380.contigs.RAST.CDS.1864, ERR1022380.contigs.RAST.CDS.2975, ERR1022380.contigs.RAST.CDS.3628, ERR1022380.contigs.RAST.CDS.2974, ERR1022380.contigs.RAST.CDS.1254, ERR1022380.contigs.RAST.CDS.1068, ERR1022380.contigs.RAST.CDS.2909, ERR1022380.contigs.RAST.CDS.4333, ERR1022380.contigs.RAST.CDS.2197, ERR1022380.contigs.RAST.CDS.3243, ERR1022380.contigs.RAST.CDS.3629, ERR1022380.contigs.RAST.CDS.4052, ERR1022380.contigs.RAST.CDS.4332, ERR1022380.contigs.RAST.CDS.1786, ERR1022380.contigs.RAST.CDS.3631, ERR1022380.contigs.RAST.CDS.1265, ERR1022380.contigs.RAST.CDS.1264, ERR1022380.contigs.RAST.CDS.4051, ERR1022380.contigs.RAST.CDS.4330